Pathway: Cationic antimicrobial peptide (CAMP) resistance - Limibacterium fermenti
KEGG pathway lfg01503
Organism: Limibacterium fermenti (Prokaryotes > Bacteria > Bacteroidota > Limibacterium)
The steps and any description are KEGG's general ones. This genome's genes are matched to them by orthology.
Only part of this genome's gene assignments is listed here.
Class: Human Diseases > Drug resistance: antimicrobial

[Interactions and regulation (reference wiring, genes placed by orthology)]
lpxA activates KDO2-lipid A.

[Genes]
lpxA (ABNK31_15960): UDP-N-acetylglucosamine acyltransferase [K00677; EC 2.3.1.129]
